Protoporphyrin-IX biosynthesis in Mycobacterium ostraviense

Class: Porphyrin-containing compound metabolism. Proteins placed by automatic annotation (unreviewed entries).

Sub-pathway: 5-aminolevulinate from L-glutamyl-tRNA(Glu)
Step 1 of 2: glutamyl-tRNA reductase (EC 1.2.1.70). Genes: hemA (A4G28_16950, A0A163V8B4)
  (S)-4-amino-5-oxopentanoate + tRNA(Glu) + NADP(+) = L-glutamyl-tRNA(Glu) + NADPH + H(+) [RHEA:12344]
Step 2 of 2: glutamate-1-semialdehyde 2,1-aminomutase (EC 5.4.3.8). Genes: hemL (A4G28_16810, A0A163V7K5)
  (S)-4-amino-5-oxopentanoate = 5-aminolevulinate [RHEA:14265]

Sub-pathway: coproporphyrinogen-III from 5-aminolevulinate
Step 1 of 4: porphobilinogen synthase (EC 4.2.1.24). Genes: A4G28_16935 (A0A163V875)
  2 5-aminolevulinate = porphobilinogen + 2 H2O + H(+) [RHEA:24064]
Step 4 of 4: uroporphyrinogen decarboxylase (EC 4.1.1.37). Genes: hemE (A4G28_23445, A0A163ZI18)
  uroporphyrinogen III + 4 H(+) = coproporphyrinogen III + 4 CO2 [RHEA:19865]
